A KEGG organism pathway
Organism: Sulfurimicrobium lacus skT11 (Prokaryotes > Bacteria > Betaproteobacteria > Sulfurimicrobium)
The steps and any description are KEGG's general ones. This genome's genes are matched to them by orthology.
Only part of this genome's gene assignments is listed here.

## Reactions
* L-Tyrosine => L-Tyrosyl-tRNA(Tyr). ATP + L-Tyrosine + tRNA(Tyr) <=> AMP + Diphosphate + L-Tyrosyl-tRNA(Tyr) (R02918, EC 6.1.1.1). Catalysed by tyrosyl-tRNA synthetase: tyrS (SKTS_03980).
* L-Alanine => L-Alanyl-tRNA. ATP + L-Alanine + tRNA(Ala) <=> AMP + Diphosphate + L-Alanyl-tRNA (R03038, EC 6.1.1.7). Catalysed by alanyl-tRNA synthetase: alaS (SKTS_27100).
* L-Arginine => L-Arginyl-tRNA(Arg). ATP + L-Arginine + tRNA(Arg) <=> AMP + Diphosphate + L-Arginyl-tRNA(Arg) (R03646, EC 6.1.1.19). Catalysed by arginyl-tRNA synthetase: argS (SKTS_36360).
* L-Asparaginyl-tRNA(Asn) => L-Aspartyl-tRNA(Asn). L-Asparaginyl-tRNA(Asn) + L-Glutamate + Orthophosphate + ADP <=> L-Aspartyl-tRNA(Asn) + L-Glutamine + ATP + H2O (R04212, EC 6.3.5.6). Catalysed by aspartyl-tRNA(Asn)/glutamyl-tRNA(Gln) amidotransferase subunit A: gatA (SKTS_35330); aspartyl-tRNA(Asn)/glutamyl-tRNA(Gln) amidotransferase subunit B: gatB (SKTS_35320); aspartyl-tRNA(Asn)/glutamyl-tRNA(Gln) amidotransferase subunit C: gatC (SKTS_35340).
* L-Cysteine => L-Cysteinyl-tRNA(Cys). ATP + L-Cysteine + tRNA(Cys) <=> AMP + Diphosphate + L-Cysteinyl-tRNA(Cys) (R03650, EC 6.1.1.16). Catalysed by cysteinyl-tRNA synthetase: cysS (SKTS_28530).
* L-Glutamine => Glutaminyl-tRNA. ATP + L-Glutamine + tRNA(Gln) <=> AMP + Diphosphate + Glutaminyl-tRNA (R03652, EC 6.1.1.18). Catalysed by glutaminyl-tRNA synthetase: glnS (SKTS_29070).
* Glutaminyl-tRNA => L-Glutamyl-tRNA(Gln). Glutaminyl-tRNA + L-Glutamate + Orthophosphate + ADP <=> L-Glutamyl-tRNA(Gln) + L-Glutamine + ATP + H2O (R03905, EC 6.3.5.7). Catalysed by aspartyl-tRNA(Asn)/glutamyl-tRNA(Gln) amidotransferase subunit A: gatA; aspartyl-tRNA(Asn)/glutamyl-tRNA(Gln) amidotransferase subunit B: gatB; aspartyl-tRNA(Asn)/glutamyl-tRNA(Gln) amidotransferase subunit C: gatC.
* Glycine => Glycyl-tRNA(Gly). ATP + Glycine + tRNA(Gly) <=> AMP + Diphosphate + Glycyl-tRNA(Gly) (R03654, EC 6.1.1.14). Catalysed by glycyl-tRNA synthetase alpha chain: glyQ (SKTS_05160); glycyl-tRNA synthetase beta chain: glyS (SKTS_05150).
* L-Histidine => L-Histidyl-tRNA(His). ATP + L-Histidine + tRNA(His) <=> AMP + Diphosphate + L-Histidyl-tRNA(His) (R03655, EC 6.1.1.21). Catalysed by histidyl-tRNA synthetase: hisS (SKTS_26610).
* L-Isoleucine => L-Isoleucyl-tRNA(Ile). ATP + L-Isoleucine + tRNA(Ile) <=> AMP + Diphosphate + L-Isoleucyl-tRNA(Ile) (R03656, EC 6.1.1.5). Catalysed by isoleucyl-tRNA synthetase: ileS (SKTS_07070).
* L-Leucine => L-Leucyl-tRNA. ATP + L-Leucine + tRNA(Leu) <=> AMP + Diphosphate + L-Leucyl-tRNA (R03657, EC 6.1.1.4). Catalysed by leucyl-tRNA synthetase: leuS (SKTS_00250).
* L-Lysine => L-Lysyl-tRNA. ATP + L-Lysine + tRNA(Lys) <=> AMP + Diphosphate + L-Lysyl-tRNA (R03658, EC 6.1.1.6). Catalysed by lysyl-tRNA synthetase, class II: lysS (SKTS_26240).
* L-Methionine => L-Methionyl-tRNA. ATP + L-Methionine + tRNA(Met) <=> AMP + Diphosphate + L-Methionyl-tRNA (R03659, EC 6.1.1.10). Catalysed by methionyl-tRNA synthetase: metG (SKTS_19980).
* L-Phenylalanine => L-Phenylalanyl-tRNA(Phe). ATP + L-Phenylalanine + tRNA(Phe) <=> AMP + Diphosphate + L-Phenylalanyl-tRNA(Phe) (R03660, EC 6.1.1.20). Catalysed by phenylalanyl-tRNA synthetase alpha chain: pheS (SKTS_23990); phenylalanyl-tRNA synthetase beta chain: pheT (SKTS_23980).
* L-Proline => L-Prolyl-tRNA(Pro). ATP + L-Proline + tRNA(Pro) <=> AMP + Diphosphate + L-Prolyl-tRNA(Pro) (R03661, EC 6.1.1.15). Catalysed by prolyl-tRNA synthetase: proS (SKTS_29280).
* L-Serine => L-Seryl-tRNA(Ser). ATP + L-Serine + tRNA(Ser) <=> AMP + Diphosphate + L-Seryl-tRNA(Ser) (R03662, EC 6.1.1.11). Catalysed by seryl-tRNA synthetase: serS (SKTS_20760).
* L-Threonine => L-Threonyl-tRNA(Thr). ATP + L-Threonine + tRNA(Thr) <=> AMP + Diphosphate + L-Threonyl-tRNA(Thr) (R03663, EC 6.1.1.3). Catalysed by threonyl-tRNA synthetase: thrS (SKTS_24030).
* L-Tryptophan => L-Tryptophanyl-tRNA(Trp). ATP + L-Tryptophan + tRNA(Trp) <=> AMP + Diphosphate + L-Tryptophanyl-tRNA(Trp) (R03664, EC 6.1.1.2). Catalysed by tryptophanyl-tRNA synthetase: trpS-1 (SKTS_27670).
* L-Valine => L-Valyl-tRNA(Val). ATP + L-Valine + tRNA(Val) <=> AMP + Diphosphate + L-Valyl-tRNA(Val) (R03665, EC 6.1.1.9). Catalysed by valyl-tRNA synthetase: valS (SKTS_12550).
* L-Aspartate => L-Aspartyl-tRNA(Asp). tRNA(Asp) + L-Aspartate + ATP <=> L-Aspartyl-tRNA(Asp) + Diphosphate + AMP (R05577, EC 6.1.1.12). Catalysed by aspartyl-tRNA synthetase: aspS (SKTS_05750).
* L-Glutamate => L-Glutamyl-tRNA(Glu). tRNA(Glu) + L-Glutamate + ATP <=> L-Glutamyl-tRNA(Glu) + Diphosphate + AMP (R05578, EC 6.1.1.17). Catalysed by glutamyl-tRNA synthetase: gltX (SKTS_10110).
* L-Serine => L-Seryl-tRNA(Sec). ATP + L-Serine + tRNA(Sec) <=> AMP + Diphosphate + L-Seryl-tRNA(Sec) (R08218, EC 6.1.1.11). Catalysed by seryl-tRNA synthetase: serS.
* L-Seryl-tRNA(Sec) => L-Selenocysteinyl-tRNA(Sec). L-Seryl-tRNA(Sec) + Selenophosphoric acid <=> L-Selenocysteinyl-tRNA(Sec) + Orthophosphate (R08219, EC 2.9.1.1). Catalysed by L-seryl-tRNA(Ser) seleniumtransferase: selA (SKTS_27620).

## Other genes on the map
* SKTS_t00240: tRNA-Leu [K14228]
* SKTS_t00400: tRNA-Sec [K14238]

This pathway is Aminoacyl-tRNA biosynthesis - Sulfurimicrobium lacus skT11.
KEGG pathway slac00970
Class: Genetic Information Processing > Translation
